Base excision repair - Planococcus faecalis
KEGG pathway pfae03410
Organism: Planococcus faecalis (Prokaryotes > Bacteria > Bacilli > Planococcus)
Projected from a reference pathway through KEGG orthologs, so not all of it need apply to this organism.
Class: Genetic Information Processing > Replication and repair

Base excision repair (BER) is the predominant DNA damage repair pathway for the processing of small base lesions, derived from oxidation and alkylation damages. BER is normally defined as DNA repair initiated by lesion-specific DNA glycosylases and completed by either of the two sub-pathways: short-patch BER where only one nucleotide is replaced and long-patch BER where 2-13 nucleotides are replaced. Each sub-pathway of BER relies on the formation of protein complexes that assemble at the site of the DNA lesion and facilitate repair in a coordinated fashion. This process of complex formation appears to provide an increase in specificity and efficiency to the BER pathway, thereby facilitating the maintenance of genome integrity by preventing the accumulation of highly toxic repair intermediates.

Genes
AJGP001_10220: endonuclease III [K10773; EC 3.2.2.-, 4.2.99.18]
AJGP001_14210: uracil-DNA glycosylase [K03648; EC 3.2.2.27]
AJGP001_04915: A/G-specific adenine glycosylase [K03575; EC 3.2.2.31]
AJGP001_02405: 3-methyladenine DNA glycosylase [K03652; EC 3.2.2.21]
AJGP001_06800: DNA-formamidopyrimidine glycosylase [K10563; EC 3.2.2.23, 4.2.99.18]
AJGP001_16395: DNA-3-methyladenine glycosylase [K01247; EC 3.2.2.21]
AJGP001_08240: 3-methyladenine DNA glycosylase [K01246; EC 3.2.2.20]
AJGP001_04140: double-stranded uracil-DNA glycosylase [K03649; EC 3.2.2.28]
AJGP001_02325: uracil-DNA glycosylase [K21929; EC 3.2.2.27]
AJGP001_15560: exodeoxyribonuclease III [K01142; EC 3.1.11.2]
AJGP001_07725: deoxyribonuclease IV [K01151; EC 3.1.21.2]
AJGP001_06795: DNA polymerase I [K02335; EC 2.7.7.7]
AJGP001_07335: single-stranded-DNA-specific exonuclease RecJ [K07462; EC 3.1.-.-]
ligA (AJGP001_04690): DNA ligase (NAD(+)) LigA [K01972; EC 6.5.1.2]
